Organism: Veronia nyctiphanis. Proteins placed by automatic annotation (unreviewed entries).

Sub-pathway: D-ribose 5-phosphate from beta-D-ribopyranose
Step 2 of 2: ribokinase (EC 2.7.1.15). Genes: rbsK (CS022_06825, A0A4Q0YRZ3)
  D-ribose + ATP = D-ribose 5-phosphate + ADP + H(+) [RHEA:13697]

Pathway: D-ribose degradation (carbohydrate metabolism) in Veronia nyctiphanis.
